Protein biosynthesis > organelle machinery > mitochondrial ribosome > large ribosomal subunit proteome > component mtRPL20
Micromonas commoda, MapMan bin assignment (PLAZA 5.0)

Identifier: 17.7.1.1.19
Parent bin: Protein biosynthesis > organelle machinery > mitochondrial ribosome > large ribosomal subunit proteome

Genes assigned to this bin (1):
- MCO12G023
